# Glycerolipid metabolism - Sulfurisphaera javensis
KEGG pathway sjv00561
Organism: Sulfurisphaera javensis (Prokaryotes > Archaea > Thermoproteota > Sulfurisphaera)
Genes are placed on KEGG's reference pathway by orthology. The organism may not use every step.
Class: Metabolism > Lipid metabolism

## Reactions
UDP-glucose => UDP-6-sulfoquinovose. UDP-glucose + Sulfite <=> UDP-6-sulfoquinovose + H2O (R05775, EC 3.13.1.1). Catalysed by UDP-sulfoquinovose synthase: agl3 (SJAV_06960).
D-Glycerate => 2-Phospho-D-glycerate. D-Glycerate + ATP <=> 2-Phospho-D-glycerate + ADP (R08572, EC 2.7.1.165). Catalysed by glycerate 2-kinase: SJAV_03830.

## Compounds on the reference map, across all species
UDP-glucose; Acyl-CoA; sn-Glycerol 3-phosphate; D-Glucose 1-phosphate; Glycerone phosphate; Glycerol; Fatty acid; Acyl-[acyl-carrier protein]; Glycerone; 3-Phospho-D-glycerate; D-Glycerate; Phosphatidate; Triacylglycerol; D-Glyceraldehyde; 2-Phospho-D-glycerate; 1,2-Diacyl-sn-glycerol; 1-Acyl-sn-glycerol 3-phosphate; 3-Hydroxypropanal; 1-Acylglycerol; Acyl phosphate; Propane-1,3-diol; 1,2-Diacyl-3-beta-D-galactosyl-sn-glycerol; 3-D-Glucosyl-1,2-diacylglycerol; 2-Acyl-3-O-(beta-D-galactosyl)-sn-glycerol; 1,2-Diacyl-3-[3-(alpha-D-N-acetylneuraminyl)-beta-D-galactosyl]-sn-glycerol; 3-beta-D-Galactosyl-sn-glycerol; Digalactosyl-diacylglycerol; Acyl1-monogalactosyl-diacylglycerol; Diglucosyldiacylglycerol; Glycerophosphoglycoglycerolipid; Lipoteichoic acid; 1,2-Diacyl-3-alpha-D-glucosyl-sn-glycerol; alpha-Kojibiosyldiacylglycerol; UDP-6-sulfoquinovose; Sulfoquinovosyldiacylglycerol; Glycerophosphoglycoglycerolipid; Lipoteichoic acid; 1,2-Diacyl-3-O-[beta-D-galactosyl-(1->6)-beta-D-galactosyl]-sn-glycerol

## Related pathways
Glycolysis / Gluconeogenesis; Fatty acid degradation; Glycerophospholipid metabolism
